Organism: Acinetobacter brisouii CIP 110357. Proteins placed by automatic annotation (unreviewed entries).

Sub-pathway: (S)-ureidoglycolate from allantoate (aminidohydrolase route)
Step 1 of 1: allantoicase (EC 3.5.3.4). Genes: alc (P255_02486, V2VRZ7)
  allantoate + H2O = (S)-ureidoglycolate + urea [RHEA:11016]

Pathway: (S)-allantoin degradation (nitrogen metabolism) in Acinetobacter brisouii CIP 110357.
